Protein lipoylation via endogenous pathway in Acidovorax temperans

Class: Protein modification. Proteins placed by automatic annotation (unreviewed entries).

Sub-pathway: protein N(6)-(lipoyl)lysine from octanoyl-[acyl-carrier-protein]
Step 1 of 2: lipoyl(octanoyl) transferase (EC 2.3.1.181). Genes: lipB (RP29_08720, A0A0D7KA86)
  octanoyl-[ACP] + L-lysyl-[protein] = N(6)-octanoyl-L-lysyl-[protein] + holo-[ACP] + H(+) [RHEA:17665]
Step 2 of 2: lipoyl synthase (EC 2.8.1.8). Genes: lipA (RP29_08725, A0A0D7K9B6)
  [[Fe-S] cluster scaffold protein carrying a second [4Fe-4S](2+) cluster] + N(6)-octanoyl-L-lysyl-[protein] + 2 oxidized [2Fe-2S]-[ferredoxin] + 2 S-adenosyl-L-methionine + 4 H(+) = [[Fe-S] cluster scaffold protein] + N(6)-[(R)-dihydrolipoyl]-L-lysyl-[protein] + 4 Fe(3+) + 2 hydrogen sulfide + 2 5'-deoxyadenosine + 2 L-methionine + 2 reduced [2Fe-2S]-[ferredoxin] [RHEA:16585]
